Cideb
Organism: Rattus norvegicus (translated from human by orthology)
Evidence: text mining, prediction, high-throughput screens or automatic expansion of pathway diagrams; not curated as such by hand
Identifier: A0A8I6ASG0

Text-mined or predicted regulation:
- Transcription factors without a cited paper, each regulates transcription of Cideb: A6IBW0, E2f6, Gata2, Spi1, Tal1 [ENCODE-distal]; Hnf4a, Hnf4g, Tcf12 [ENCODE-proximal]